A KEGG organism pathway
Organism: Lactiplantibacillus pentosus (Prokaryotes > Bacteria > Bacilli > Lactiplantibacillus)
The steps and any description are KEGG's general ones. This genome's genes are matched to them by orthology.

Reactions:
  2-Oxo-3-hydroxy-4-phosphobutanoate <=> O-Phospho-4-hydroxy-L-threonine. O-Phospho-4-hydroxy-L-threonine + 2-Oxoglutarate <=> 2-Oxo-3-hydroxy-4-phosphobutanoate + L-Glutamate (R05085, EC 2.6.1.52). Catalysed by phosphoserine aminotransferase: BB562_00870.
  O-Phospho-4-hydroxy-L-threonine => 4-Hydroxy-L-threonine. O-Phospho-4-hydroxy-L-threonine + H2O <=> 4-Hydroxy-L-threonine + Orthophosphate (R05086, EC 4.2.3.1). Catalysed by threonine synthase: BB562_04005.
  Pyridoxine <=> Pyridoxal. Pyridoxine + NADP+ <=> Pyridoxal + NADPH + H+ (R01708, EC 1.1.1.65). Catalysed by pyridoxine 4-dehydrogenase: BB562_00595.
  Pyridoxal => Pyridoxal phosphate. ATP + Pyridoxal <=> ADP + Pyridoxal phosphate (R00174, EC 2.7.1.35). Catalysed by pyridoxine kinase: BB562_12785.
  Pyridoxine => Pyridoxine phosphate. ATP + Pyridoxine <=> ADP + Pyridoxine phosphate (R01909, EC 2.7.1.35). Catalysed by pyridoxine kinase: BB562_12785.
  Pyridoxamine => Pyridoxamine phosphate. ATP + Pyridoxamine <=> ADP + Pyridoxamine phosphate (R02493, EC 2.7.1.35). Catalysed by pyridoxine kinase: BB562_12785.

This pathway is Vitamin B6 metabolism - Lactiplantibacillus pentosus.
KEGG pathway lpg00750
Class: Metabolism > Metabolism of cofactors and vitamins
